Target: Slc22a28
Organism: Mus musculus (translated from human by orthology)
Evidence: text mining, prediction, high-throughput screens or automatic expansion of pathway diagrams; not curated as such by hand
Identifier: B2RT89

Text-mined or predicted regulation:
Transcription factors without a cited paper, each regulates transcription of Slc22a28: Cebpa [HOCOMOCO, JASPAR, PAZAR, DoRothEA confidence C]; Ctcf, E2f1, Egr1, Esr1, Foxa1, Gata2, Gata3, Runx1, Tfap2c [PAZAR, DoRothEA confidence D]; Hnf4a [HOCOMOCO, PAZAR, DoRothEA confidence C]